Glycolysis in Eremothecium sinecaudum

Class: Carbohydrate degradation. Proteins placed by automatic annotation (unreviewed entries).

Sub-pathway: D-glyceraldehyde 3-phosphate and glycerone phosphate from D-glucose
Step 1 of 4: hexokinase (EC 2.7.1.1). Genes: AW171_hschr74492 (A0A0X8HVU3)
  a D-hexose + ATP = a D-hexose 6-phosphate + ADP + H(+) [RHEA:22740]
  D-fructose + ATP = D-fructose 6-phosphate + ADP + H(+) [RHEA:16125]
Step 2 of 4: glucose-6-phosphate isomerase (EC 5.3.1.9). Genes: pgi (AW171_hschr42726, A0A0X8HSU0)
  alpha-D-glucose 6-phosphate = beta-D-fructose 6-phosphate [RHEA:11816]
Step 3 of 4: 6-phosphofructokinase (EC 2.7.1.11). Genes: AW171_hschr42205 (A0A0X8HRZ5), AW171_hschr53400 (A0A0X8HTZ2)
  beta-D-fructose 6-phosphate + ATP = beta-D-fructose 1,6-bisphosphate + ADP + H(+) [RHEA:16109]
Step 4 of 4: fructose-bisphosphate aldolase (EC 4.1.2.13). Genes: AW171_hschr42762 (A0A0X8HSX2)
  beta-D-fructose 1,6-bisphosphate = D-glyceraldehyde 3-phosphate + dihydroxyacetone phosphate [RHEA:14729]

Sub-pathway: D-glyceraldehyde 3-phosphate from glycerone phosphate
Step 1 of 1: triose-phosphate isomerase (EC 5.3.1.1). Genes: AW171_hschr74415 (A0A109V039)
  D-glyceraldehyde 3-phosphate = dihydroxyacetone phosphate [RHEA:18585]

Sub-pathway: pyruvate from D-glyceraldehyde 3-phosphate
Step 1 of 5: glyceraldehyde-3-phosphate dehydrogenase (phosphorylating) (EC 1.2.1.12); glyceraldehyde-3-phosphate dehydrogenase (NAD(P)(+)) (phosphorylating) (EC 1.2.1.59). Genes: AW171_hschr84921 (A0A109UYN1)
  D-glyceraldehyde 3-phosphate + phosphate + NAD(+) = (2R)-3-phospho-glyceroyl phosphate + NADH + H(+) [RHEA:10300]
Step 3 of 5: phosphoglycerate mutase (2,3-diphosphoglycerate-dependent) (EC 5.4.2.11); phosphoglycerate mutase (2,3-diphosphoglycerate-independent) (EC 5.4.2.12). Genes: AW171_hschr84795 (A0A109V0G8), AW171_hschr2906 (A0A120K187)
  (2R)-2-phosphoglycerate = (2R)-3-phosphoglycerate [RHEA:15901]
Step 4 of 5: phosphopyruvate hydratase (EC 4.2.1.11). Genes: AW171_hschr53112 (A0A109UZC9)
  (2R)-2-phosphoglycerate = phosphoenolpyruvate + H2O [RHEA:10164]
Step 5 of 5: pyruvate kinase (EC 2.7.1.40). Genes: AW171_hschr52992 (A0A0X8HT91)
  pyruvate + ATP = phosphoenolpyruvate + ADP + H(+) [RHEA:18157]

Not placed at a step:
Other members. Genes: AW171_hschr31335 (A0A109UY77)
